Lipoprotein biosynthesis (signal peptide cleavage) in Streptomyces clavuligerus

Class: Protein modification. Proteins placed by automatic annotation (unreviewed entries).

Other members. Genes: lspA (SCLAV_1283, B5GXQ9)
